L-alanine degradation via dehydrogenase pathway in Caryophanon tenue

Class: Amino-acid degradation. Proteins placed by automatic annotation (unreviewed entries).

Sub-pathway: NH(3) and pyruvate from L-alanine
Step 1 of 1: alanine dehydrogenase (EC 1.4.1.1). Genes: A6M13_05515 (A0A1C0Y6S6)
  L-alanine + NAD(+) + H2O = pyruvate + NH4(+) + NADH + H(+) [RHEA:18405]
